Phosphatidylethanolamine biosynthesis in Sphingomonas aerolata

Class: Phospholipid metabolism. Proteins placed by automatic annotation (unreviewed entries).

Sub-pathway: phosphatidylethanolamine from CDP-diacylglycerol
Step 2 of 2: phosphatidylserine decarboxylase (EC 4.1.1.65). Genes: psd (C8J24_2538, A0A2T4YRZ9)
  a 1,2-diacyl-sn-glycero-3-phospho-L-serine + H(+) = a 1,2-diacyl-sn-glycero-3-phosphoethanolamine + CO2 [RHEA:20828]
